Pathway: Starch and sucrose metabolism - Streptococcus pyogenes MGAS5005 (serotype M1)
KEGG pathway spz00500
Organism: Streptococcus pyogenes MGAS5005 (serotype M1) (Prokaryotes > Bacteria > Bacilli > Streptococcus)
Derived from the reference map by orthology, which does not show that the pathway is active here.
Class: Metabolism > Carbohydrate metabolism

[Glycogen degradation, glycogen => glucose-6P (module M00855, partly present)]
1) Starch => D-Glucose 1-phosphate. Starch + Orthophosphate <=> Amylose + D-Glucose 1-phosphate (R02111, EC 2.4.1.1). Catalysed by glycogen phosphorylase: glgP (M5005_Spy1055); 4-alpha-glucanotransferase: malM (M5005_Spy1056).
2) D-Glucose 1-phosphate <=> D-Glucose 6-phosphate (R08639, EC 5.4.2.2). Catalysed by phosphoglucomutase: pgmA (M5005_Spy0938), M5005_Spy1235.

[Further reactions]
D-Glucose 1-phosphate => UDP-glucose. UTP + D-Glucose 1-phosphate <=> Diphosphate + UDP-glucose (R00289, EC 2.7.7.9). Catalysed by UTP--glucose-1-phosphate uridylyltransferase: hasC.2 (M5005_Spy0192), hasC (M5005_Spy1853).
D-Glucose => D-Glucose 6-phosphate. ATP + D-Glucose <=> ADP + D-Glucose 6-phosphate (R00299, EC 2.7.1.2). Catalysed by glucokinase: glcK (M5005_Spy1257).
D-Glucose 6-phosphate <=> D-Fructose 6-phosphate (R00771, EC 5.3.1.9). Catalysed by glucose-6-phosphate isomerase: pgi (M5005_Spy0185).
alpha,alpha'-Trehalose 6-phosphate => D-Glucose + D-Glucose 6-phosphate. H2O + alpha,alpha'-Trehalose 6-phosphate <=> D-Glucose + D-Glucose 6-phosphate (R00837, EC 3.2.1.93). Catalysed by trehalose-6-phosphate hydrolase: dexS (M5005_Spy1783).
alpha,alpha-Trehalose => alpha,alpha'-Trehalose 6-phosphate. alpha,alpha-Trehalose + Protein N(pi)-phospho-L-histidine <=> alpha,alpha'-Trehalose 6-phosphate + Protein histidine (R02780, EC 2.7.1.201). Catalysed by trehalose PTS system EIIBC or EIIBCA component: M5005_Spy1784.
Cellobiose => 6-Phospho-beta-D-glucosyl-(1,4)-D-glucose. Protein N(pi)-phospho-L-histidine + Cellobiose <=> Protein histidine + 6-Phospho-beta-D-glucosyl-(1,4)-D-glucose (R11172, EC 2.7.1.205). Catalysed by cellobiose PTS system EIIA component: M5005_Spy1081, M5005_Spy1746; cellobiose PTS system EIIB component: M5005_Spy1082, M5005_Spy1745; cellobiose PTS system EIIC component: M5005_Spy1079, M5005_Spy1744.
6-Phospho-beta-D-glucosyl-(1,4)-D-glucose => D-Glucose 6-phosphate + D-Glucose. 6-Phospho-beta-D-glucosyl-(1,4)-D-glucose + H2O <=> D-Glucose + D-Glucose 6-phosphate (R00839, EC 3.2.1.86). Catalysed by 6-phospho-beta-glucosidase: bglA (M5005_Spy0476), bglA.2 (M5005_Spy1085), M5005_Spy1313.
Starch <=> Dextrin + Maltose (R02112, EC 3.2.1.133). Catalysed by cyclomaltodextrinase / maltogenic alpha-amylase / neopullulanase: amyB (M5005_Spy1066).
Maltose => Maltose 6'-phosphate. Protein N(pi)-phospho-L-histidine + Maltose <=> Protein histidine + Maltose 6'-phosphate (R04111, EC 2.7.1.208). Catalysed by maltose PTS system EIICB or EIICBA component: M5005_Spy1692.
Maltose 6'-phosphate => Maltose. Maltose 6'-phosphate + H2O <=> Maltose + Orthophosphate (R10486, EC 3.1.3.90). Catalysed by maltose 6'-phosphate phosphatase: M5005_Spy1691.
Maltose => D-Glucose + Amylose. Amylose + n D-Glucose <=> n Maltose (R05196, EC 2.4.1.25). Catalysed by 4-alpha-glucanotransferase: malM.
Starch <=> Cyclomaltodextrin (R11260, EC 2.4.1.19). Catalysed by cyclomaltodextrin glucanotransferase: amyA (M5005_Spy1065).
Cyclomaltodextrin => Maltodextrin. Cyclomaltodextrin + H2O <=> Maltodextrin (R03122, EC 3.2.1.54). Catalysed by cyclomaltodextrinase / maltogenic alpha-amylase / neopullulanase: amyB.
Maltodextrin => Maltose. Maltodextrin + H2O <=> Maltose (R11262, EC 3.2.1.133). Catalysed by cyclomaltodextrinase / maltogenic alpha-amylase / neopullulanase: amyB.
Sucrose => D-Glucose + D-Fructose. Sucrose + H2O <=> D-Fructose + D-Glucose (R00801, EC 3.2.1.26). Catalysed by beta-fructofuranosidase: scrB (M5005_Spy1543).
D-Fructose => D-Fructose 6-phosphate. ATP + D-Fructose <=> ADP + D-Fructose 6-phosphate (R00760, EC 2.7.1.4). Catalysed by fructokinase: scrK (M5005_Spy1539).
Sucrose => Sucrose 6-phosphate. Sucrose + Protein N(pi)-phospho-L-histidine <=> Sucrose 6-phosphate + Protein histidine (R00811, EC 2.7.1.211). Catalysed by sucrose PTS system EIIBCA or EIIBC component: scrA (M5005_Spy1542).
Sucrose 6-phosphate => D-Fructose + D-Glucose 6-phosphate. Sucrose 6-phosphate + H2O <=> D-Fructose + D-Glucose 6-phosphate (R03921, EC 3.2.1.26). Catalysed by beta-fructofuranosidase: scrB.

[Compounds on the reference map, across all species]
UDP-glucose; D-Glucose; D-Fructose 6-phosphate; Sucrose; D-Glucose 6-phosphate; D-Fructose; D-Glucose 1-phosphate; Cellobiose; Maltose; Isomaltose; Starch; Dextran; GDP-glucose; ADP-glucose; CDP-glucose; beta-D-Glucose 1-phosphate; alpha,alpha'-Trehalose 6-phosphate; Amylose; Dextrin; Cellulose; beta-D-Glucoside; 1,3-beta-D-Glucan; Cyclomaltodextrin; alpha,alpha-Trehalose; alpha-D-Glucose 1,6-bisphosphate; Levanbiose; Cellodextrin; Maltodextrin; Sucrose 6'-phosphate; Maltose 6'-phosphate; (2,1-beta-D-Fructosyl)n; 6-Phospho-beta-D-glucosyl-(1,4)-D-glucose; 3-Ketosucrose; Levan; 1-alpha-D-[(1->4)-alpha-D-Glucosyl](n-1)-alpha-D-glucopyranoside; Sucrose 6-phosphate; alpha-Maltose 1-phosphate

[Related pathways]
Glycolysis / Gluconeogenesis; Amino sugar and nucleotide sugar metabolism
